Organism: Fragaria vesca
Source: PlantRegMap (part 2 of 2)
Method: promoter motif matches that lie in conserved elements or pass the FunTFBS conservation filter

Targets with a motif in a conserved element, continued:
gene01492-v1.0-hybrid, gene25978-v1.0-hybrid, gene06719-v1.0-hybrid, gene13575-v1.0-hybrid, gene06068-v1.0-hybrid, gene15326-v1.0-hybrid, gene04305-v1.0-hybrid, gene18107-v1.0-hybrid, gene21761-v1.0-hybrid, gene13903-v1.0-hybrid, gene17278-v1.0-hybrid, gene21963-v1.0-hybrid, gene23909-v1.0-hybrid, gene12408-v1.0-hybrid, gene23427-v1.0-hybrid, gene24706-v1.0-hybrid, gene21686-v1.0-hybrid, gene02575-v1.0-hybrid, gene11482-v1.0-hybrid, gene01667-v1.0-hybrid, gene31557-v1.0-hybrid, gene23868-v1.0-hybrid, gene13853-v1.0-hybrid, gene22888-v1.0-hybrid, gene02046-v1.0-hybrid,
gene15122-v1.0-hybrid, gene15167-v1.0-hybrid, gene31856-v1.0-hybrid, gene30703-v1.0-hybrid, gene12046-v1.0-hybrid, gene25221-v1.0-hybrid, gene13665-v1.0-hybrid, gene33835-v1.0-hybrid, gene21195-v1.0-hybrid, gene11555-v1.0-hybrid, gene08751-v1.0-hybrid, gene27462-v1.0-hybrid, gene26062-v1.0-hybrid, gene11483-v1.0-hybrid, gene30022-v1.0-hybrid, gene05837-v1.0-hybrid, gene24994-v1.0-hybrid, gene13839-v1.0-hybrid, gene00878-v1.0-hybrid, gene20629-v1.0-hybrid, gene21627-v1.0-hybrid, gene00598-v1.0-hybrid, gene30315-v1.0-hybrid, gene13791-v1.0-hybrid, gene30958-v1.0-hybrid,
gene28594-v1.0-hybrid, gene20036-v1.0-hybrid, gene30914-v1.0-hybrid, gene30665-v1.0-hybrid, gene01355-v1.0-hybrid, gene19199-v1.0-hybrid, gene07900-v1.0-hybrid, gene18326-v1.0-hybrid, gene14763-v1.0-hybrid, gene13177-v1.0-hybrid, gene30535-v1.0-hybrid, gene06433-v1.0-hybrid, gene14244-v1.0-hybrid, gene07045-v1.0-hybrid, gene20461-v1.0-hybrid, gene24620-v1.0-hybrid, gene20918-v1.0-hybrid, gene15883-v1.0-hybrid, gene05836-v1.0-hybrid, gene01669-v1.0-hybrid, gene17177-v1.0-hybrid, gene17888-v1.0-hybrid, gene17838-v1.0-hybrid, gene13949-v1.0-hybrid, gene10151-v1.0-hybrid,
gene26022-v1.0-hybrid, gene09174-v1.0-hybrid, gene15051-v1.0-hybrid, gene13922-v1.0-hybrid, gene03069-v1.0-hybrid, gene00732-v1.0-hybrid, gene10645-v1.0-hybrid, gene21763-v1.0-hybrid, gene06143-v1.0-hybrid, gene06142-v1.0-hybrid, gene16821-v1.0-hybrid, gene34972-v1.0-hybrid, gene01361-v1.0-hybrid, gene29484-v1.0-hybrid, gene29702-v1.0-hybrid, gene20965-v1.0-hybrid, gene25729-v1.0-hybrid, gene30850-v1.0-hybrid, gene03034-v1.0-hybrid, gene08737-v1.0-hybrid, gene34596-v1.0-hybrid, gene16168-v1.0-hybrid, gene11995-v1.0-hybrid, gene27322-v1.0-hybrid, gene32237-v1.0-hybrid,
gene28188-v1.0-hybrid, gene27269-v1.0-hybrid, gene03597-v1.0-hybrid, gene31938-v1.0-hybrid, gene26980-v1.0-hybrid, gene06570-v1.0-hybrid, gene00628-v1.0-hybrid, gene11958-v1.0-hybrid, gene14081-v1.0-hybrid, gene28701-v1.0-hybrid, gene23902-v1.0-hybrid, gene06643-v1.0-hybrid, gene12388-v1.0-hybrid, gene11383-v1.0-hybrid, gene04306-v1.0-hybrid, gene09102-v1.0-hybrid, gene10533-v1.0-hybrid, gene27630-v1.0-hybrid, gene22809-v1.0-hybrid, gene34572-v1.0-hybrid, gene19829-v1.0-hybrid, gene21410-v1.0-hybrid, gene22485-v1.0-hybrid, gene08363-v1.0-hybrid, gene13166-v1.0-hybrid,
gene08629-v1.0-hybrid, gene14021-v1.0-hybrid, gene19800-v1.0-hybrid, gene20037-v1.0-hybrid, gene08741-v1.0-hybrid, gene14710-v1.0-hybrid, gene01207-v1.0-hybrid, gene09652-v1.0-hybrid, gene03187-v1.0-hybrid, gene34793-v1.0-hybrid, gene17734-v1.0-hybrid, gene23174-v1.0-hybrid, gene23941-v1.0-hybrid, gene07596-v1.0-hybrid, gene26073-v1.0-hybrid, gene31051-v1.0-hybrid, gene29706-v1.0-hybrid, gene10152-v1.0-hybrid, gene20281-v1.0-hybrid, gene27886-v1.0-hybrid, gene28589-v1.0-hybrid, gene03973-v1.0-hybrid, gene03739-v1.0-hybrid, gene29921-v1.0-hybrid, gene00735-v1.0-hybrid,
gene04992-v1.0-hybrid, gene23680-v1.0-hybrid, gene26190-v1.0-hybrid, gene26866-v1.0-hybrid, gene04890-v1.0-hybrid, gene21644-v1.0-hybrid, gene25108-v1.0-hybrid, gene14105-v1.0-hybrid, gene04222-v1.0-hybrid, gene17835-v1.0-hybrid, gene07484-v1.0-hybrid, gene11021-v1.0-hybrid, gene18209-v1.0-hybrid, gene31297-v1.0-hybrid, gene07517-v1.0-hybrid, gene14160-v1.0-hybrid, gene14741-v1.0-hybrid, gene21040-v1.0-hybrid, gene28081-v1.0-hybrid, gene02672-v1.0-hybrid, gene11649-v1.0-hybrid, gene10457-v1.0-hybrid, gene01700-v1.0-hybrid, gene29390-v1.0-hybrid, gene01033-v1.0-hybrid,
gene12106-v1.0-hybrid, gene13355-v1.0-hybrid, gene16058-v1.0-hybrid, gene29256-v1.0-hybrid, gene12400-v1.0-hybrid, gene26913-v1.0-hybrid, gene00139-v1.0-hybrid, gene31510-v1.0-hybrid, gene17646-v1.0-hybrid, gene12591-v1.0-hybrid, gene25056-v1.0-hybrid, gene06318-v1.0-hybrid, gene29819-v1.0-hybrid, gene04896-v1.0-hybrid, gene15428-v1.0-hybrid, gene00136-v1.0-hybrid, gene16984-v1.0-hybrid, gene26451-v1.0-hybrid, gene17915-v1.0-hybrid, gene28180-v1.0-hybrid, gene30035-v1.0-hybrid, gene17836-v1.0-hybrid, gene03165-v1.0-hybrid, gene29684-v1.0-hybrid, gene16060-v1.0-hybrid,
gene06684-v1.0-hybrid, gene00876-v1.0-hybrid, gene23228-v1.0-hybrid, gene26136-v1.0-hybrid, gene04271-v1.0-hybrid, gene14369-v1.0-hybrid, gene20736-v1.0-hybrid, gene13023-v1.0-hybrid, gene32657-v1.0-hybrid, gene14808-v1.0-hybrid, gene29451-v1.0-hybrid, gene13815-v1.0-hybrid, gene29814-v1.0-hybrid, gene16811-v1.0-hybrid, gene07892-v1.0-hybrid, gene29043-v1.0-hybrid, gene28524-v1.0-hybrid, gene16968-v1.0-hybrid, gene31690-v1.0-hybrid, gene10890-v1.0-hybrid, gene07898-v1.0-hybrid, gene01659-v1.0-hybrid, gene10055-v1.0-hybrid, gene21770-v1.0-hybrid, gene12793-v1.0-hybrid,
gene05353-v1.0-hybrid, gene11034-v1.0-hybrid, gene32089-v1.0-hybrid, gene24894-v1.0-hybrid, gene26051-v1.0-hybrid, gene23323-v1.0-hybrid, gene31643-v1.0-hybrid, gene17018-v1.0-hybrid, gene10138-v1.0-hybrid, gene06517-v1.0-hybrid, gene25490-v1.0-hybrid, gene20230-v1.0-hybrid, gene03874-v1.0-hybrid, gene00249-v1.0-hybrid, gene23728-v1.0-hybrid, gene13415-v1.0-hybrid, gene16526-v1.0-hybrid, gene18145-v1.0-hybrid, gene28330-v1.0-hybrid, gene32627-v1.0-hybrid, gene32527-v1.0-hybrid, gene10679-v1.0-hybrid, gene08265-v1.0-hybrid, gene26876-v1.0-hybrid, gene12511-v1.0-hybrid,
gene28333-v1.0-hybrid, gene23011-v1.0-hybrid, gene13545-v1.0-hybrid, gene30727-v1.0-hybrid, gene20259-v1.0-hybrid, gene16669-v1.0-hybrid, gene03969-v1.0-hybrid, gene09498-v1.0-hybrid, gene06775-v1.0-hybrid, gene12247-v1.0-hybrid, gene20804-v1.0-hybrid, gene24054-v1.0-hybrid, gene21344-v1.0-hybrid, gene31806-v1.0-hybrid, gene01281-v1.0-hybrid, gene13953-v1.0-hybrid, gene14570-v1.0-hybrid, gene05608-v1.0-hybrid, gene19589-v1.0-hybrid, gene11313-v1.0-hybrid, gene06545-v1.0-hybrid, gene08049-v1.0-hybrid, gene19362-v1.0-hybrid, gene30261-v1.0-hybrid, gene18102-v1.0-hybrid,
gene07366-v1.0-hybrid, gene12578-v1.0-hybrid, gene07504-v1.0-hybrid, gene34377-v1.0-hybrid, gene06534-v1.0-hybrid, gene30623-v1.0-hybrid, gene18246-v1.0-hybrid, gene08022-v1.0-hybrid, gene07997-v1.0-hybrid, gene14963-v1.0-hybrid, gene27750-v1.0-hybrid, gene03680-v1.0-hybrid, gene11907-v1.0-hybrid, gene30382-v1.0-hybrid, gene13937-v1.0-hybrid, gene10617-v1.0-hybrid, gene11695-v1.0-hybrid, gene09651-v1.0-hybrid, gene16564-v1.0-hybrid, gene21796-v1.0-hybrid, gene26175-v1.0-hybrid, gene15240-v1.0-hybrid, gene10365-v1.0-hybrid, gene19635-v1.0-hybrid, gene18508-v1.0-hybrid,
gene10296-v1.0-hybrid, gene26878-v1.0-hybrid, gene28947-v1.0-hybrid, gene07673-v1.0-hybrid, gene25980-v1.0-hybrid, gene18380-v1.0-hybrid, gene18979-v1.0-hybrid, gene11840-v1.0-hybrid, gene14546-v1.0-hybrid, gene07328-v1.0-hybrid, gene00561-v1.0-hybrid, gene19561-v1.0-hybrid, gene30945-v1.0-hybrid, gene19634-v1.0-hybrid, gene01626-v1.0-hybrid, gene31679-v1.0-hybrid, gene10273-v1.0-hybrid, gene23096-v1.0-hybrid, gene08392-v1.0-hybrid, gene23333-v1.0-hybrid, gene13104-v1.0-hybrid, gene18949-v1.0-hybrid, gene04538-v1.0-hybrid, gene10508-v1.0-hybrid, gene24074-v1.0-hybrid,
gene31055-v1.0-hybrid, gene32303-v1.0-hybrid, gene28948-v1.0-hybrid, gene10962-v1.0-hybrid, gene06398-v1.0-hybrid, gene03303-v1.0-hybrid, gene05926-v1.0-hybrid, gene24024-v1.0-hybrid, gene00472-v1.0-hybrid, gene11892-v1.0-hybrid, gene17076-v1.0-hybrid, gene32397-v1.0-hybrid, gene10184-v1.0-hybrid, gene08613-v1.0-hybrid, gene30478-v1.0-hybrid, gene23910-v1.0-hybrid, gene03765-v1.0-hybrid, gene15142-v1.0-hybrid, gene23087-v1.0-hybrid, gene34695-v1.0-hybrid, gene16244-v1.0-hybrid, gene02388-v1.0-hybrid, gene25786-v1.0-hybrid, gene05153-v1.0-hybrid, gene14691-v1.0-hybrid,
gene26440-v1.0-hybrid, gene19164-v1.0-hybrid, gene20864-v1.0-hybrid, gene32051-v1.0-hybrid, gene23550-v1.0-hybrid, gene16549-v1.0-hybrid, gene02485-v1.0-hybrid, gene09125-v1.0-hybrid, gene07939-v1.0-hybrid, gene06032-v1.0-hybrid, gene16169-v1.0-hybrid, gene05902-v1.0-hybrid, gene22202-v1.0-hybrid, gene07930-v1.0-hybrid, gene28593-v1.0-hybrid, gene04784-v1.0-hybrid, gene13176-v1.0-hybrid, gene32338-v1.0-hybrid, gene21194-v1.0-hybrid, gene24160-v1.0-hybrid, gene30040-v1.0-hybrid, gene18049-v1.0-hybrid, gene22362-v1.0-hybrid, gene28275-v1.0-hybrid, gene13938-v1.0-hybrid,
gene02258-v1.0-hybrid, gene04337-v1.0-hybrid, gene19681-v1.0-hybrid, gene08037-v1.0-hybrid, gene05537-v1.0-hybrid, gene11007-v1.0-hybrid, gene32482-v1.0-hybrid, gene15784-v1.0-hybrid, gene29752-v1.0-hybrid, gene32318-v1.0-hybrid, gene21705-v1.0-hybrid, gene15203-v1.0-hybrid, gene16798-v1.0-hybrid, gene11393-v1.0-hybrid, gene22767-v1.0-hybrid, gene06773-v1.0-hybrid, gene08416-v1.0-hybrid, gene29420-v1.0-hybrid, gene23961-v1.0-hybrid, gene30681-v1.0-hybrid, gene13945-v1.0-hybrid, gene16902-v1.0-hybrid, gene09435-v1.0-hybrid, gene25453-v1.0-hybrid, gene28213-v1.0-hybrid,
gene18172-v1.0-hybrid, gene34788-v1.0-hybrid, gene03302-v1.0-hybrid, gene30967-v1.0-hybrid, gene15021-v1.0-hybrid, gene15152-v1.0-hybrid, gene34898-v1.0-hybrid, gene04197-v1.0-hybrid, gene26956-v1.0-hybrid, gene20743-v1.0-hybrid, gene01383-v1.0-hybrid, gene31512-v1.0-hybrid, gene14652-v1.0-hybrid, gene29283-v1.0-hybrid, gene09706-v1.0-hybrid, gene15192-v1.0-hybrid, gene15536-v1.0-hybrid, gene24559-v1.0-hybrid, gene04544-v1.0-hybrid, gene19444-v1.0-hybrid, gene08962-v1.0-hybrid, gene10752-v1.0-hybrid, gene18791-v1.0-hybrid, gene20849-v1.0-hybrid, gene06115-v1.0-hybrid,
gene30111-v1.0-hybrid, gene03493-v1.0-hybrid, gene05899-v1.0-hybrid, gene25595-v1.0-hybrid, gene07426-v1.0-hybrid, gene19750-v1.0-hybrid, gene00599-v1.0-hybrid, gene05693-v1.0-hybrid, gene08592-v1.0-hybrid, gene11298-v1.0-hybrid, gene09605-v1.0-hybrid, gene21588-v1.0-hybrid, gene30860-v1.0-hybrid, gene09673-v1.0-hybrid, gene04857-v1.0-hybrid, gene13199-v1.0-hybrid, gene23277-v1.0-hybrid, gene29404-v1.0-hybrid, gene32516-v1.0-hybrid, gene13080-v1.0-hybrid, gene16273-v1.0-hybrid, gene19736-v1.0-hybrid, gene17430-v1.0-hybrid, gene19588-v1.0-hybrid, gene18861-v1.0-hybrid,
gene10624-v1.0-hybrid, gene10795-v1.0-hybrid, gene15990-v1.0-hybrid, gene27623-v1.0-hybrid, gene30526-v1.0-hybrid, gene11626-v1.0-hybrid, gene08410-v1.0-hybrid, gene34140-v1.0-hybrid, gene08515-v1.0-hybrid, gene21155-v1.0-hybrid, gene05691-v1.0-hybrid, gene20217-v1.0-hybrid, gene21292-v1.0-hybrid, gene32597-v1.0-hybrid, gene11030-v1.0-hybrid, gene21415-v1.0-hybrid, gene14964-v1.0-hybrid, gene26950-v1.0-hybrid, gene28259-v1.0-hybrid, gene15288-v1.0-hybrid, gene31192-v1.0-hybrid, gene31427-v1.0-hybrid, gene17879-v1.0-hybrid, gene17283-v1.0-hybrid, gene21532-v1.0-hybrid,
gene20375-v1.0-hybrid, gene15427-v1.0-hybrid, gene02387-v1.0-hybrid, gene10570-v1.0-hybrid, gene28450-v1.0-hybrid, gene17403-v1.0-hybrid, gene03571-v1.0-hybrid, gene23509-v1.0-hybrid, gene22808-v1.0-hybrid, gene17178-v1.0-hybrid, gene02612-v1.0-hybrid, gene19363-v1.0-hybrid, gene14709-v1.0-hybrid, gene02486-v1.0-hybrid, gene27820-v1.0-hybrid, gene29729-v1.0-hybrid, gene00736-v1.0-hybrid, gene11632-v1.0-hybrid, gene29815-v1.0-hybrid, gene20927-v1.0-hybrid, gene31389-v1.0-hybrid, gene20651-v1.0-hybrid, gene28393-v1.0-hybrid, gene06018-v1.0-hybrid, gene09494-v1.0-hybrid,
gene10168-v1.0-hybrid, gene15748-v1.0-hybrid, gene09074-v1.0-hybrid, gene28236-v1.0-hybrid, gene16525-v1.0-hybrid, gene12845-v1.0-hybrid, gene31556-v1.0-hybrid, gene11569-v1.0-hybrid, gene27474-v1.0-hybrid, gene05163-v1.0-hybrid, gene20600-v1.0-hybrid, gene12943-v1.0-hybrid, gene19710-v1.0-hybrid, gene23798-v1.0-hybrid, gene03647-v1.0-hybrid, gene05613-v1.0-hybrid, gene18443-v1.0-hybrid, gene05990-v1.0-hybrid, gene09922-v1.0-hybrid, gene23027-v1.0-hybrid, gene05549-v1.0-hybrid, gene16517-v1.0-hybrid, gene03681-v1.0-hybrid, gene25785-v1.0-hybrid, gene07415-v1.0-hybrid,
gene09092-v1.0-hybrid, gene12528-v1.0-hybrid, gene09496-v1.0-hybrid, gene00117-v1.0-hybrid, gene33403-v1.0-hybrid, gene10487-v1.0-hybrid, gene09326-v1.0-hybrid, gene05554-v1.0-hybrid, gene09112-v1.0-hybrid, gene17169-v1.0-hybrid, gene20462-v1.0-hybrid, gene15289-v1.0-hybrid, gene08568-v1.0-hybrid, gene17167-v1.0-hybrid, gene14770-v1.0-hybrid, gene02045-v1.0-hybrid, gene04448-v1.0-hybrid, gene19490-v1.0-hybrid, gene16695-v1.0-hybrid, gene14157-v1.0-hybrid, gene16251-v1.0-hybrid, gene31117-v1.0-hybrid, gene02685-v1.0-hybrid, gene03380-v1.0-hybrid, gene14163-v1.0-hybrid,
gene13950-v1.0-hybrid, gene06771-v1.0-hybrid, gene09020-v1.0-hybrid, gene24858-v1.0-hybrid, gene03575-v1.0-hybrid, gene02391-v1.0-hybrid, gene05093-v1.0-hybrid, gene04218-v1.0-hybrid, gene32412-v1.0-hybrid, gene26297-v1.0-hybrid, gene19107-v1.0-hybrid, gene26532-v1.0-hybrid, gene13057-v1.0-hybrid, gene18387-v1.0-hybrid, gene17652-v1.0-hybrid, gene24679-v1.0-hybrid, gene26279-v1.0-hybrid, gene22700-v1.0-hybrid, gene13446-v1.0-hybrid, gene14762-v1.0-hybrid, gene04773-v1.0-hybrid, gene08614-v1.0-hybrid, gene10827-v1.0-hybrid, gene15992-v1.0-hybrid, gene02689-v1.0-hybrid,
gene18325-v1.0-hybrid, gene22810-v1.0-hybrid, gene18626-v1.0-hybrid, gene24689-v1.0-hybrid, gene06557-v1.0-hybrid, gene21893-v1.0-hybrid, gene29739-v1.0-hybrid, gene31312-v1.0-hybrid, gene02608-v1.0-hybrid, gene22490-v1.0-hybrid, gene06516-v1.0-hybrid, gene27599-v1.0-hybrid, gene30882-v1.0-hybrid, gene01869-v1.0-hybrid, gene08453-v1.0-hybrid, gene15124-v1.0-hybrid, gene20972-v1.0-hybrid, gene06588-v1.0-hybrid, gene21620-v1.0-hybrid, gene09681-v1.0-hybrid, gene27738-v1.0-hybrid, gene30381-v1.0-hybrid, gene03264-v1.0-hybrid, gene03083-v1.0-hybrid, gene04941-v1.0-hybrid,
gene32409-v1.0-hybrid, gene30694-v1.0-hybrid, gene10820-v1.0-hybrid, gene09528-v1.0-hybrid, gene10130-v1.0-hybrid, gene11286-v1.0-hybrid, gene09854-v1.0-hybrid, gene06357-v1.0-hybrid, gene21444-v1.0-hybrid, gene14825-v1.0-hybrid, gene27350-v1.0-hybrid, gene31205-v1.0-hybrid, gene18681-v1.0-hybrid, gene29727-v1.0-hybrid, gene15205-v1.0-hybrid, gene33878-v1.0-hybrid, gene16942-v1.0-hybrid, gene26665-v1.0-hybrid, gene20280-v1.0-hybrid, gene07931-v1.0-hybrid, gene09525-v1.0-hybrid, gene14517-v1.0-hybrid, gene14901-v1.0-hybrid, gene05046-v1.0-hybrid, gene31351-v1.0-hybrid,
gene20921-v1.0-hybrid, gene29391-v1.0-hybrid, gene20146-v1.0-hybrid, gene14126-v1.0-hybrid, gene15011-v1.0-hybrid, gene16832-v1.0-hybrid, gene22345-v1.0-hybrid, gene15909-v1.0-hybrid, gene06030-v1.0-hybrid, gene09076-v1.0-hybrid, gene15580-v1.0-hybrid, gene18343-v1.0-hybrid, gene23532-v1.0-hybrid, gene19771-v1.0-hybrid, gene28351-v1.0-hybrid, gene05300-v1.0-hybrid, gene01186-v1.0-hybrid, gene07918-v1.0-hybrid, gene10938-v1.0-hybrid, gene11055-v1.0-hybrid, gene06320-v1.0-hybrid, gene08587-v1.0-hybrid, gene20534-v1.0-hybrid, gene08971-v1.0-hybrid, gene25656-v1.0-hybrid,
gene03548-v1.0-hybrid, gene29310-v1.0-hybrid, gene30459-v1.0-hybrid, gene23645-v1.0-hybrid, gene08618-v1.0-hybrid, gene30803-v1.0-hybrid, gene03876-v1.0-hybrid, gene07968-v1.0-hybrid, gene17111-v1.0-hybrid, gene29438-v1.0-hybrid, gene03889-v1.0-hybrid, gene11911-v1.0-hybrid, gene22529-v1.0-hybrid, gene32515-v1.0-hybrid, gene23596-v1.0-hybrid, gene12731-v1.0-hybrid, gene26638-v1.0-hybrid, gene21564-v1.0-hybrid, gene11942-v1.0-hybrid, gene00817-v1.0-hybrid, gene29333-v1.0-hybrid, gene23876-v1.0-hybrid, gene08238-v1.0-hybrid, gene03761-v1.0-hybrid, gene27559-v1.0-hybrid,
gene20859-v1.0-hybrid, gene02008-v1.0-hybrid, gene18782-v1.0-hybrid, gene31579-v1.0-hybrid, gene26561-v1.0-hybrid, gene23859-v1.0-hybrid, gene30915-v1.0-hybrid, gene06384-v1.0-hybrid, gene09436-v1.0-hybrid, gene32323-v1.0-hybrid, gene02616-v1.0-hybrid, gene23498-v1.0-hybrid, gene18510-v1.0-hybrid, gene25009-v1.0-hybrid, gene25140-v1.0-hybrid, gene20850-v1.0-hybrid, gene08152-v1.0-hybrid, gene08189-v1.0-hybrid, gene32599-v1.0-hybrid, gene15315-v1.0-hybrid, gene31024-v1.0-hybrid, gene23000-v1.0-hybrid, gene17971-v1.0-hybrid, gene23660-v1.0-hybrid, gene34429-v1.0-hybrid,
gene30504-v1.0-hybrid, gene05603-v1.0-hybrid, gene16806-v1.0-hybrid, gene04514-v1.0-hybrid, gene11222-v1.0-hybrid, gene18144-v1.0-hybrid, gene21430-v1.0-hybrid, gene01037-v1.0-hybrid, gene06510-v1.0-hybrid, gene13925-v1.0-hybrid, gene11992-v1.0-hybrid, gene01761-v1.0-hybrid, gene01364-v1.0-hybrid, gene11389-v1.0-hybrid, gene12942-v1.0-hybrid, gene21673-v1.0-hybrid, gene30909-v1.0-hybrid, gene10893-v1.0-hybrid, gene13948-v1.0-hybrid, gene17613-v1.0-hybrid, gene05768-v1.0-hybrid, gene28268-v1.0-hybrid, gene02068-v1.0-hybrid, gene19763-v1.0-hybrid, gene08632-v1.0-hybrid,
gene08300-v1.0-hybrid, gene18253-v1.0-hybrid, gene09101-v1.0-hybrid, gene24323-v1.0-hybrid, gene22903-v1.0-hybrid, gene31845-v1.0-hybrid, gene29045-v1.0-hybrid, gene03204-v1.0-hybrid, gene09239-v1.0-hybrid, gene23468-v1.0-hybrid, gene03328-v1.0-hybrid, gene21450-v1.0-hybrid, gene21837-v1.0-hybrid, gene06772-v1.0-hybrid, gene11864-v1.0-hybrid, gene29584-v1.0-hybrid, gene15221-v1.0-hybrid, gene08485-v1.0-hybrid, gene08984-v1.0-hybrid, gene05722-v1.0-hybrid, gene11761-v1.0-hybrid, gene31115-v1.0-hybrid, gene23903-v1.0-hybrid, gene08545-v1.0-hybrid, gene28471-v1.0-hybrid,
gene30306-v1.0-hybrid, gene11119-v1.0-hybrid, gene07565-v1.0-hybrid, gene06776-v1.0-hybrid, gene29721-v1.0-hybrid, gene20799-v1.0-hybrid, gene15168-v1.0-hybrid, gene28189-v1.0-hybrid, gene11086-v1.0-hybrid, gene27473-v1.0-hybrid, gene09409-v1.0-hybrid, gene17861-v1.0-hybrid, gene20154-v1.0-hybrid, gene23324-v1.0-hybrid, gene07687-v1.0-hybrid, gene00895-v1.0-hybrid, gene31188-v1.0-hybrid, gene08391-v1.0-hybrid, gene05279-v1.0-hybrid, gene07865-v1.0-hybrid, gene29092-v1.0-hybrid, gene13576-v1.0-hybrid, gene10117-v1.0-hybrid, gene16286-v1.0-hybrid, gene29424-v1.0-hybrid,
gene24619-v1.0-hybrid, gene34391-v1.0-hybrid, gene19508-v1.0-hybrid, gene02670-v1.0-hybrid, gene04312-v1.0-hybrid, gene02284-v1.0-hybrid, gene15334-v1.0-hybrid, gene21654-v1.0-hybrid, gene04555-v1.0-hybrid, gene17930-v1.0-hybrid, gene10310-v1.0-hybrid, gene21741-v1.0-hybrid, gene01263-v1.0-hybrid, gene16057-v1.0-hybrid, gene24915-v1.0-hybrid, gene19376-v1.0-hybrid, gene02700-v1.0-hybrid, gene24345-v1.0-hybrid, gene14630-v1.0-hybrid, gene06833-v1.0-hybrid, gene19583-v1.0-hybrid

Regulon: gene31797-v1.0-hybrid targets
